L-tryptophan biosynthesis in Natrarchaeobius halalkaliphilus

Class: Amino-acid biosynthesis. Proteins placed by automatic annotation (unreviewed entries).

Sub-pathway: L-tryptophan from chorismate
Step 1 of 5: anthranilate synthase (EC 4.1.3.27). Genes: EA462_01150 (A0A3N6M9A4), trpE (EA462_05350, A0A3N6P1L0)
  chorismate + L-glutamine = anthranilate + pyruvate + L-glutamate + H(+) [RHEA:21732]
Step 2 of 5: anthranilate phosphoribosyltransferase (EC 2.4.2.18). Genes: trpD (EA462_05360, A0A3N6M7T3)
  N-(5-phospho-beta-D-ribosyl)anthranilate + diphosphate = 5-phospho-alpha-D-ribose 1-diphosphate + anthranilate [RHEA:11768]
Step 3 of 5: phosphoribosylanthranilate isomerase (EC 5.3.1.24). Genes: trpF (EA462_05355, A0A3N6M5V0)
  N-(5-phospho-beta-D-ribosyl)anthranilate = 1-(2-carboxyphenylamino)-1-deoxy-D-ribulose 5-phosphate [RHEA:21540]
Step 4 of 5: indole-3-glycerol-phosphate synthase (EC 4.1.1.48). Genes: trpC (EA462_09425, A0A3N6LMF8)
  1-(2-carboxyphenylamino)-1-deoxy-D-ribulose 5-phosphate + H(+) = (1S,2R)-1-C-(indol-3-yl)glycerol 3-phosphate + CO2 + H2O [RHEA:23476]
Step 5 of 5: tryptophan synthase (EC 4.2.1.20). Genes: trpB (EA462_16325, A0A3N6LHP9), trpB (EA462_09420, A0A3N6LPS7), trpA (EA462_09415, A0A3N6M9J2), trpB (EA462_06880, A0A3N6P6Z1)
  (1S,2R)-1-C-(indol-3-yl)glycerol 3-phosphate + L-serine = D-glyceraldehyde 3-phosphate + L-tryptophan + H2O [RHEA:10532]

Not placed at a step:
Member: isochorismate synthase (EC 5.4.4.2). Genes: EA462_07340 (A0A3N6LLG5)
  chorismate = isochorismate [RHEA:18985]
